Organism: Zea mays M162W
Source: MaizeGDB_E2P2_M162W E2P2 pathway table (computationally predicted pathway/genome database)

Reaction steps:
1. α-D-xylopyranose <=> α-D-xylulofuranose (EC 5.3.1.5)
   enzyme: xylose isomerase, encoded by Zm00033ab062160, Zm00033ab116640, Zm00033ab206860, Zm00033ab283340, Zm00033ab328550, Zm00033ab350030, Zm00033ab368040, Zm00033ab393160
2. D-xylulose + ATP => H+ + D-xylulose 5-phosphate + ADP (EC 2.7.1.17)
   enzyme: xylulokinase, encoded by Zm00033ab115440

Genes (9): Zm00033ab062160, Zm00033ab116640, Zm00033ab206860, Zm00033ab283340, Zm00033ab328550, Zm00033ab350030, Zm00033ab368040, Zm00033ab393160, Zm00033ab115440

This is the pathway D-xylose degradation I

Identifier: XYLCAT-PWY
Synonyms: D-xylose catabolism
Pathway class: D-xylose Degradation
Linked pathways: D-xylulose 5-phosphate -> pentose phosphate pathway (non-oxidative branch)
Evidence in the reference record: experimental
